Organism: Bifidobacterium pseudolongum PV8-2. Proteins placed by automatic annotation (unreviewed entries).

Sub-pathway: D-ribose 5-phosphate from D-ribulose 5-phosphate (non-oxidative stage)
Step 1 of 1: ribose-5-phosphate isomerase (EC 5.3.1.6). Genes: rpiA (AH67_02305, A0A0A7I9I8)
  aldehydo-D-ribose 5-phosphate = D-ribulose 5-phosphate [RHEA:14657]

Sub-pathway: D-glyceraldehyde 3-phosphate and beta-D-fructose 6-phosphate from D-ribose 5-phosphate and D-xylulose 5-phosphate (non-oxidative stage)
Step 2 of 3: transaldolase (EC 2.2.1.2). Genes: tal (AH67_04590, A0A0A7IAN8)
  D-sedoheptulose 7-phosphate + D-glyceraldehyde 3-phosphate = D-erythrose 4-phosphate + beta-D-fructose 6-phosphate [RHEA:17053]

Sub-pathway: D-ribulose 5-phosphate from D-glucose 6-phosphate (oxidative stage)
Step 2 of 3: 6-phosphogluconolactonase (EC 3.1.1.31). Genes: pgl (AH67_05700, A0A0A7ICE8)
  6-phospho-D-glucono-1,5-lactone + H2O = 6-phospho-D-gluconate + H(+) [RHEA:12556]
Step 3 of 3: phosphogluconate dehydrogenase (NADP(+)-dependent, decarboxylating) (EC 1.1.1.44). Genes: AH67_05705 (A0A0A7IB95)
  6-phospho-D-gluconate + NADP(+) = D-ribulose 5-phosphate + CO2 + NADPH [RHEA:10116]

Pathway: pentose phosphate pathway (carbohydrate degradation) in Bifidobacterium pseudolongum PV8-2.
